Organism: Martelella mediterranea DSM 17316. Proteins placed by automatic annotation (unreviewed entries).

Member: glucose-6-phosphate isomerase (EC 5.3.1.9). Genes: pgi (Mame_00659, A0A1U9YX64)
  alpha-D-glucose 6-phosphate = beta-D-fructose 6-phosphate [RHEA:11816]
Member: triose-phosphate isomerase (EC 5.3.1.1). Genes: tpiA_1 (Mame_00691, A0A1U9YX99), tpiA_2 (Mame_03459, A0A1U9Z521)
  D-glyceraldehyde 3-phosphate = dihydroxyacetone phosphate [RHEA:18585]
Member: phosphoenolpyruvate carboxykinase (ATP) (EC 4.1.1.49). Genes: pckA (Mame_00800, A0A1U9YXL9)
  oxaloacetate + ATP = phosphoenolpyruvate + ADP + CO2 [RHEA:18617]
Member: pyruvate carboxylase (EC 6.4.1.1). Genes: cfiB (Mame_00700, A0A1U9YXB8)
  hydrogencarbonate + pyruvate + ATP = oxaloacetate + ADP + phosphate + H(+) [RHEA:20844]

Pathway: gluconeogenesis (carbohydrate biosynthesis) in Martelella mediterranea DSM 17316.
